Organism: Pavo cristatus. Proteins placed by automatic annotation (unreviewed entries).

Sub-pathway: acetoacetate and fumarate from L-phenylalanine
Step 2 of 6: tyrosine transaminase (EC 2.6.1.5); aromatic-amino-acid transaminase (EC 2.6.1.57). Genes: ENSPSTG00000011447.1 (A0A8C9FI01)
  L-tyrosine + 2-oxoglutarate = 3-(4-hydroxyphenyl)pyruvate + L-glutamate [RHEA:15093]
Step 4 of 6: homogentisate 1,2-dioxygenase (EC 1.13.11.5). Genes: ENSPSTG00000016704.1 (A0A8C9FZJ4)
  homogentisate + O2 = 4-maleylacetoacetate + H(+) [RHEA:15449]
Step 5 of 6: maleylacetoacetate isomerase (EC 5.2.1.2). Genes: ENSPSTG00000009701.1 (A0A8C9FD55)
  4-maleylacetoacetate = 4-fumarylacetoacetate [RHEA:14817]
Step 6 of 6: fumarylacetoacetase (EC 3.7.1.2). Genes: ENSPSTG00000015696.1 (A0A8C9FVQ7)
  4-fumarylacetoacetate + H2O = acetoacetate + fumarate + H(+) [RHEA:10244]

Pathway: L-phenylalanine degradation (amino-acid degradation) in Pavo cristatus.
